Cysteine Metabolism in Cytophaga aurantiaca DSM 3654
Subsystem of EMBL GEMs Cytophaga aurantiaca DSM 3654, a genome-scale metabolic model of Cytophaga aurantiaca DSM 3654. It holds 13 reactions and 20 genes.
The model file names no subsystems; reactions are grouped by the subsystem or pathway that their identifiers have in BiGG, VMH, KEGG or MetaCyc, so a group may be only a fragment of its pathway.

reaction | equation | compartment | EC | gene rule | PMID
Alanyl aminopeptidase (cys-gly) | Cys-Gly + H2O -> L-Cysteine + Glycine | cytosol | 3.4.13.18 | WP_018341855.1 or WP_018342696.1 | -
Cysteine Desulfhydrase | L-Cysteine + H2O -> Hydrogen sulfide + Ammonium + Pyruvate | cytosol | 4.4.1.8 | WP_018341860.1 or WP_018342300.1 | -
Cysteine synthase | O-Acetyl-L-serine + Hydrogen sulfide -> Acetate + L-Cysteine + H+ | cytosol | 2.5.1.65 | WP_018344258.1 | -
Cysteine desulfurase | L-Cysteine -> L-Alanine + Sulfur | cytosol | - | WP_018341855.1 | -
Cysteine transaminase | 2-Oxoglutarate + L-Cysteine <-> L-Glutamate + Mercaptopyruvate | cytosol | 2.6.1.3 | WP_018344185.1 | -
Sulfate adenyltransferase | ATP + GTP + H2O + Sulfate -> Adenosine 5'-phosphosulfate + GDP + Phosphate + Diphosphate | cytosol | 2.7.7.4 | WP_018344572.1 or (WP_018344202.1 and WP_018344203.1) | -
Adenylyl-sulfate kinase | Adenosine 5'-phosphosulfate + ATP -> ADP + H+ + 3'-Phosphoadenylyl sulfate | cytosol | 2.7.1.25 | WP_018341444.1 or WP_018344204.1 or (WP_018344202.1 and WP_018344203.1) | -
Phosphoadenylyl-sulfate reductase (thioredoxin) | 3'-Phosphoadenylyl sulfate + Reduced thioredoxin -> 2 H+ + Adenosine 3',5'-bisphosphate + Sulfite + Oxidized thioredoxin | cytosol | 1.8.4.8 | WP_018341368.1 or WP_018342962.1 or WP_018344072.1 or (WP_018341368.1 and WP_018342962.1) or (WP_018341765.1 and WP_018342962.1) or (WP_018342962.1 and WP_018344072.1) | -
3',5'-bisphosphate nucleotidase | H2O + Adenosine 3',5'-bisphosphate -> AMP + Phosphate | cytosol | 3.1.3.7 | WP_018344205.1 or WP_026209674.1 | -
Sulfite reductase  NADPH2 | 5 H+ + 3 NADPH + Sulfite -> 3 H2O + Hydrogen sulfide + 3 NADP+ | cytosol | 1.8.1.2 | - | -
Serine O-acetyltransferase | Acetyl-CoA + L-Serine <-> O-Acetyl-L-serine + CoA | cytosol | 2.3.1.30 | WP_018344259.1 or WP_018344749.1 | -
O-acetyl-L-serine sulfhydrylase | O-Acetyl-L-serine + Thiosulfate -> Acetate + S-Sulfo-L-cysteine | cytosol | 2.5.1.47 | WP_018341697.1 or WP_018344258.1 | -
S-sulfo-L-cysteine sulfite lyase | 2 Reduced glutathione + S-Sulfo-L-cysteine -> L-Cysteine + Oxidized glutathione + H+ + Sulfite | cytosol | - | - | -

Genes: WP_018341444.1, WP_018344204.1, WP_018344202.1, WP_018344203.1, WP_018341855.1, WP_018342696.1, WP_018344205.1, WP_026209674.1, WP_018341860.1, WP_018342300.1, WP_018344258.1, WP_018344185.1, WP_018341368.1, WP_018342962.1, WP_018344072.1, WP_018341765.1, WP_018344572.1, WP_018344259.1, WP_018344749.1, WP_018341697.1